EMBL GEMs Ferrimonas senticii DSM 18821: Fatty acid synthesis
Organism: Ferrimonas senticii DSM 18821
3 reactions and 2 genes.
The model file names no subsystems; reactions are grouped by the subsystem or pathway that their identifiers have in BiGG, VMH, KEGG or MetaCyc, so a group may be only a fragment of its pathway.

1. B-ketoacyl synthetase (octadecanoate), EC 2.3.1.41
   Acetyl-CoA + 23 H+ + 8 Malonyl-CoA + 16 Nicotinamide adenine dinucleotide phosphate - reduced => 8 CO2 + 9 Coenzyme A + 7 H2O + 16 Nicotinamide adenine dinucleotide phosphate + Octadecanoate (n-C18:0)  (cytosol)
   Genes: WP_028115240.1 and WP_028116860.1

2. B-ketoacyl synthetase (n-C18:1)
   Acetyl-CoA + 22 H+ + 8 Malonyl-CoA + 15 Nicotinamide adenine dinucleotide phosphate - reduced => 8 CO2 + 9 Coenzyme A + 7 H2O + 15 Nicotinamide adenine dinucleotide phosphate + Octadecenoate (n-C18:1)  (cytosol)
   Genes: WP_028115240.1 and WP_028116860.1

3. B-ketoacyl synthetase (n-C16:1)
   Acetyl-CoA + 19 H+ + 7 Malonyl-CoA + 13 Nicotinamide adenine dinucleotide phosphate - reduced => 7 CO2 + 8 Coenzyme A + 6 H2O + Hexadecenoate (n-C16:1) + 13 Nicotinamide adenine dinucleotide phosphate  (cytosol)
   Genes: WP_028115240.1 and WP_028116860.1

Genes: WP_028115240.1, WP_028116860.1